# PGSC0003DMG400029371 targets

Organism: Solanum tuberosum
Source: PlantRegMap
Method: promoter motif matches that lie in conserved elements or pass the FunTFBS conservation filter

Targets with a functional binding site (FunTFBS) (40):
PGSC0003DMG400000219 PGSC0003DMG400001896 PGSC0003DMG400002069 PGSC0003DMG400002151 PGSC0003DMG400005649 PGSC0003DMG400006146 PGSC0003DMG400006360 PGSC0003DMG400007102 PGSC0003DMG400008493 PGSC0003DMG400008734 PGSC0003DMG400010226 PGSC0003DMG400011177 PGSC0003DMG400014732 PGSC0003DMG400015524 PGSC0003DMG400015760 PGSC0003DMG400017720 PGSC0003DMG400017762 PGSC0003DMG400019154 PGSC0003DMG400021821 PGSC0003DMG400021966 PGSC0003DMG400022063 PGSC0003DMG400023027 PGSC0003DMG400024176 PGSC0003DMG400024459 PGSC0003DMG400024699
PGSC0003DMG400026213 PGSC0003DMG400028603 PGSC0003DMG400028707 PGSC0003DMG400028710 PGSC0003DMG400028972 PGSC0003DMG400031104 PGSC0003DMG400032120 PGSC0003DMG400033065 PGSC0003DMG400036901 PGSC0003DMG400042108 PGSC0003DMG401018785 PGSC0003DMG401032161 PGSC0003DMG402031322 PGSC0003DMG402032161 PGSC0003DMG403002701

Targets with a motif in a conserved element (45):
PGSC0003DMG400000138, PGSC0003DMG400000404, PGSC0003DMG400002645, PGSC0003DMG400003085, PGSC0003DMG400003908, PGSC0003DMG400004010, PGSC0003DMG400006362, PGSC0003DMG400007123, PGSC0003DMG400007384, PGSC0003DMG400007521, PGSC0003DMG400008056, PGSC0003DMG400008418, PGSC0003DMG400009186, PGSC0003DMG400009370, PGSC0003DMG400011347, PGSC0003DMG400013260, PGSC0003DMG400014362, PGSC0003DMG400015801, PGSC0003DMG400016603, PGSC0003DMG400016837, PGSC0003DMG400016928, PGSC0003DMG400017301, PGSC0003DMG400018362, PGSC0003DMG400019236, PGSC0003DMG400019246,
PGSC0003DMG400019413, PGSC0003DMG400023518, PGSC0003DMG400024507, PGSC0003DMG400025984, PGSC0003DMG400026267, PGSC0003DMG400027046, PGSC0003DMG400028140, PGSC0003DMG400029552, PGSC0003DMG400030410, PGSC0003DMG400035274, PGSC0003DMG400040483, PGSC0003DMG400041436, PGSC0003DMG401001401, PGSC0003DMG401016183, PGSC0003DMG401016935, PGSC0003DMG401018530, PGSC0003DMG401034099, PGSC0003DMG402010654, PGSC0003DMG402019059, PGSC0003DMG403024899
